Organism: Aurantiacibacter xanthus. Proteins placed by automatic annotation (unreviewed entries).

Sub-pathway: glycolate from 2-phosphoglycolate
Step 1 of 1: phosphoglycolate phosphatase (EC 3.1.3.18). Genes: gph (D2V17_05355, A0A3A1P7G3)
  2-phosphoglycolate + H2O = glycolate + phosphate [RHEA:14369]

Pathway: glycolate biosynthesis (organic acid metabolism) in Aurantiacibacter xanthus.
